Carbohydrate-active enzymes of one genome, by CAZy family (locus or protein name [GenBank protein]).
Glycoside Hydrolases (GH) in 74 proteins; GlycosylTransferases (GT) in 34 proteins; Polysaccharide Lyases (PL) in 2 proteins; Carbohydrate Esterases (CE) in 2 proteins; Carbohydrate-Binding Modules (CBM) in 11 proteins

GH1
  KV395_02130 [WDM42138.1]
  KV395_02205 [WDM42152.1]
  KV395_05145 [WDM42692.1]
  KV395_12635 [WDM44039.1]
  KV395_07190 [WDM43055.1]
  KV395_16255 [WDM44697.1]
GH2
  KV395_02220 (UidA) [WDM42155.1]
  KV395_15200 [WDM44511.1]
  KV395_14820 [WDM44443.1]
  KV395_14540 [WDM44390.1]
GH3
  KV395_14570 [WDM44395.1]
  KV395_13500 [WDM44198.1]
  KV395_15275 [WDM44526.1]
  KV395_15860 [WDM44628.1]
  KV395_07060 [WDM45508.1]
  KV395_16330 [WDM44712.1]
  KV395_02640 [WDM45447.1]
GH5
  KV395_00180 [WDM41775.1]
GH13
  KV395_16300 [WDM44706.1]
  KV395_18880 (TreY) [WDM45186.1]
  KV395_09165 [WDM43406.1]
  KV395_19665 [WDM45327.1]
GH15
  KV395_03665 [WDM42425.1]
GH16
  KV395_15590 [WDM44579.1]
  KV395_16695 [WDM44783.1]
  KV395_07565 [WDM43120.1]
GH20
  KV395_12580 [WDM44029.1]
  KV395_12535 [WDM44020.1]
GH29
  KV395_15030 [WDM44481.1]
GH30+CBM13+GH43
  KV395_19985 [WDM45385.1]
GH31
  KV395_12630 (YicI) [WDM44038.1]
GH32
  KV395_14670 [WDM44415.1]
GH35
  KV395_11975 [WDM43914.1]
GH36
  KV395_14780 [WDM44435.1]
  KV395_14770 [WDM44433.1]
  KV395_14810 [WDM44441.1]
GH38
  KV395_00200 [WDM41779.1]
  KV395_05670 [WDM42786.1]
GH42
  KV395_14775 [WDM44434.1]
  KV395_14740 [WDM44427.1]
  KV395_16835 [WDM44808.1]
GH43
  KV395_17050 [WDM44850.1]
  KV395_14580 [WDM44397.1]
GH43+CBM91
  KV395_02195 [WDM42150.1]
GH51
  KV395_01190 [WDM41966.1]
GH63
  KV395_16905 [WDM44821.1]
GH65
  KV395_03835 [WDM42453.1]
GH78
  KV395_02125 [WDM42137.1]
  KV395_15225 [WDM44516.1]
  KV395_15235 [WDM44518.1]
  KV395_14585 [WDM44398.1]
GH92
  KV395_00160 [WDM41771.1]
GH95+CBM32+CBM13
  KV395_19325 [WDM45266.1]
GH114
  KV395_02585 [WDM42225.1]
GH116
  KV395_00145 [WDM45421.1]
GH123
  KV395_18035 [WDM45031.1]
GH127
  KV395_01250 [WDM41978.1]
  KV395_17260 [WDM44890.1]
  KV395_15170 [WDM44505.1]
GH130
  KV395_19370 [WDM45274.1]
GH146
  KV395_17305 [WDM44899.1]
GH154
  KV395_01710 [WDM45439.1]
GH172
  KV395_00125 [WDM41766.1]
GH183
  KV395_00110 [WDM41763.1]
  KV395_00090 [WDM41759.1]
GHnc
  KV395_14635 [WDM44408.1]
  KV395_14600 [WDM44401.1]
GT2
  KV395_03045 [WDM42309.1]
  KV395_15575 [WDM44576.1]
  KV395_15580 [WDM44577.1]
  KV395_15595 [WDM44580.1]
  KV395_13210 [WDM44146.1]
  KV395_11035 [WDM43746.1]
  KV395_10905 [WDM43722.1]
  KV395_11135 [WDM43764.1]
  KV395_11500 [WDM45576.1]
  KV395_10900 [WDM43721.1]
  KV395_11060 [WDM43751.1]
  KV395_12920 [WDM44092.1]
GT4
  KV395_00260 [WDM41791.1]
  KV395_00480 [WDM41831.1]
  KV395_00255 [WDM41790.1]
  KV395_11015 [WDM43742.1]
  KV395_13135 [WDM44132.1]
  KV395_09955 [WDM43550.1]
  KV395_07610 (GlgA) [WDM43128.1]
  KV395_18425 (fragment) [WDM45103.1]
  KV395_13160 [WDM44137.1]
  KV395_12820 [WDM44075.1]
  KV395_07900 [WDM43182.1]
GT20
  KV395_09715 [WDM43506.1]
GT26
  KV395_15540 [WDM44570.1]
GT28
  KV395_06445 [WDM42917.1]
GT39
  KV395_05105 [WDM42685.1]
GT51
  KV395_03910 [WDM45464.1]
GT119
  KV395_18550 [WDM45127.1]
  KV395_06440 (FtsW) [WDM42916.1]
GT121
  KV395_10885 [WDM43719.1]
GTnc
  KV395_11030 [WDM43745.1]
  KV395_11090 [WDM43757.1]
  KV395_11020 [WDM43743.1]
PL33
  KV395_01705 [WDM45438.1]
PL42
  KV395_15040 [WDM44483.1]
CE7
  KV395_17820 [WDM44993.1]
CE9
  KV395_12540 (NagA) [WDM44021.1]
CBM32
  KV395_00065 [WDM41755.1]
CBM32+CBM32+GH95
  KV395_19510 [WDM45301.1]
CBM48+GH13
  KV395_09170 (GlgB) [WDM43407.1]
  KV395_09160 (GlgX) [WDM43405.1]
  KV395_18885 (GlgX) [WDM45187.1]
  KV395_18875 (TreZ) [WDM45185.1]
CBM50+CBM50+CBM50+GH184
  KV395_06385 [WDM42906.1]

Together, these records describe Microbacterium luteolum KACC 14465.